Pyrimidine metabolism in unclassified Bacteroides (metagenomic species pangenome msp_0460)
Subsystem of Gut microbiome atlas model msp_0460, a genome-scale metabolic model of unclassified Bacteroides (metagenomic species pangenome msp_0460). It holds 42 reactions.
The model file names no subsystems; reactions are grouped by the subsystem or pathway that their identifiers have in BiGG, VMH, KEGG or MetaCyc, so a group may be only a fragment of its pathway.

1. UDPglucose pyrophosphohydrolase (rxn00212), EC 3.6.1.8, 3.6.1.9, 3.6.1.45
   H2O + UDP-glucose => Glucose-1-phosphate + UMP  (cytosol)

2. ATP:nucleoside-phosphate phosphotransferase (rxn00119), EC 2.7.4.4, 2.7.4.14, 2.7.4.22, 2.7.4.-
   ATP + UMP <=> ADP + UDP  (cytosol)

3. Uridine 5'-monophosphate phosphohydrolase (rxn00708), EC 3.1.3.5, 3.1.3.5
   H2O + UMP => Phosphate + H+ + Uridine  (cytosol)

4. ATP:uridine 5'-phosphotransferase (rxn00709), EC 2.7.1.48
   ATP + Uridine => ADP + UMP  (cytosol)

5. Orotidine-5'-phosphate carboxy-lyase (rxn00710), EC 4.1.1.23
   H+ + Orotidylic acid <=> CO2 + UMP  (cytosol)

6. UTP:uridine 5'-phosphotransferase (rxn00712), EC 2.7.1.48
   UTP + Uridine => UDP + UMP  (cytosol)

7. GTP:uridine 5'-phosphotransferase (rxn00713), EC 2.7.1.48
   GTP + Uridine => GDP + UMP  (cytosol)

8. ITP:uridine 5'-phosphotransferase (rxn00715), EC 2.7.1.48
   ITP + Uridine => IDP + UMP  (cytosol)

9. Uridine:orthophosphate ribosyltransferase (rxn01366), EC 2.4.2.2, 2.4.2.3
   Phosphate + H+ + Uridine <=> Uracil + Ribose 1-phosphate  (cytosol)

10. UMP:pyrophosphate phosphoribosyltransferase (rxn00711), EC 2.4.2.9
   Uracil + PRPP => PPi + UMP  (cytosol)

11. deoxyuridine:orthophosphate 2-deoxy-D-ribosyltransferase (rxn01799), EC 2.4.2.1, 2.4.2.4, 2.4.2.23, 2.4.2.2
   Phosphate + H+ + Deoxyuridine <=> Uracil + deoxyribose-1-phosphate  (cytosol)

12. dGTP:uridine 5'-phosphotransferase (rxn01370), EC 2.7.1.48
   dGTP + Uridine => UMP + dGDP  (cytosol)

13. dUTP:uridine 5'-phosphotransferase (rxn01679), EC 2.7.1.48
   Uridine + dUTP => UMP + dUDP  (cytosol)

14. ATP:dTMP phosphotransferase (rxn01517), EC 2.7.4.4, 2.7.4.9
   ATP + dUMP <=> ADP + dUDP  (cytosol)

15. Cytidine-5'-monophosphate phosphoribo(deoxyribo)hydrolase (rxn00362), EC 3.2.2.10
   H2O + CMP <=> ribose-5-phosphate + Cytosine  (cytosol)

16. Cytidine-5'-monophosphate phosphohydrolase (rxn00363), EC 3.1.3.5, 3.1.3.5
   H2O + CMP => Phosphate + H+ + Cytidine  (cytosol)

17. ATP:cytidine 5'-phosphotransferase (rxn00365), EC 2.7.1.48
   ATP + Cytidine => ADP + CMP  (cytosol)

18. UTP:cytidine 5'-phosphotransferase (rxn00368), EC 2.7.1.48
   UTP + Cytidine => UDP + CMP  (cytosol)

19. GTP:cytidine 5'-phosphotransferase (rxn00369), EC 2.7.1.48
   GTP + Cytidine => GDP + CMP  (cytosol)

20. ITP:cytidine 5'-phosphotransferase (rxn00707), EC 2.7.1.48
   ITP + Cytidine => CMP + IDP  (cytosol)

21. dGTP:cytidine 5'-phosphotransferase (rxn01510), EC 2.7.1.48
   dGTP + Cytidine => CMP + dGDP  (cytosol)

22. dUTP:cytidine 5'-phosphotransferase (rxn01706), EC 2.7.1.48
   dUTP + Cytidine => CMP + dUDP  (cytosol)

23. ATP:CMP phosphotransferase (rxn00364), EC 2.7.4.14
   ATP + CMP <=> ADP + CDP  (cytosol)

24. Carbon-dioxide:L-glutamine amido-ligase (ADP-forming, (rxn00414), EC 6.3.5.5
   H2O + 2 ATP + L-Glutamine + H2CO3 => 2 ADP + Phosphate + L-Glutamate + H+ + Carbamoylphosphate  (cytosol)

25. Carbamoyl-phosphate:L-aspartate carbamoyltransferase (rxn01018), EC 2.1.3.2
   L-Aspartate + Carbamoylphosphate => Phosphate + 2 H+ + N-Carbamoyl-L-aspartate  (cytosol)

26. N-Carbamoyl-beta-alanine amidohydrolase (rxn00654), EC 3.5.1.6
   H2O + 2 H+ + 3-Ureidopropanoate => CO2 + NH3 + beta-Alanine  (cytosol)

27. (S)-Dihydroorotate:(acceptor) oxidoreductase (rxn01361), EC 1.3.1.14, 1.3.99.11, 1.3.3.2
   NADH + H+ + Orotate => NAD + S-Dihydroorotate  (cytosol)

28. Orotidine-5'-phosphate:pyrophosphate phosphoribosyltransferase (rxn01362), EC 2.4.2.10
   PRPP + Orotate => PPi + Orotidylic acid  (cytosol)

29. ATP:dTMP phosphotransferase (rxn01513), EC 2.7.4.12, 2.7.4.9
   ATP + dTMP <=> ADP + dTDP  (cytosol)

30. dUTP nucleotidohydrolase (rxn01519), EC 3.6.1.19, 3.6.1.23
   H2O + dUTP => PPi + dUMP  (cytosol)

31. 5'-nucleotidase (dUMP) (rxn01521), EC 3.1.3.5, 3.1.3.5
   H2O + dUMP => Phosphate + H+ + Deoxyuridine  (cytosol)

32. ATP:deoxyuridine 5'-phosphotransferase (rxn01518), EC 2.7.1.21
   ATP + Deoxyuridine => ADP + dUMP  (cytosol)

33. 2',3'-Cyclic UMP 3'-nucleotidohydrolase (rxn02522), EC 3.1.4.16
   H2O + 2',3'-Cyclic UMP => 3'-UMP  (cytosol)

34. Uridine 3'-monophosphate phosphohydrolase (rxn01367), EC 3.1.3.6
   H2O + 3'-UMP => Phosphate + H+ + Uridine  (cytosol)

35. 2',3'-Cyclic CMP 3'-nucleotidohydrolase (rxn02762), EC 3.1.4.16
   H2O + 2',3'-Cyclic CMP => 3'-CMP  (cytosol)

36. Cytidine 3'-phosphate phosphohydrolase (rxn01704), EC 3.1.3.6
   H2O + 3'-CMP => Phosphate + H+ + Cytidine  (cytosol)

37. 3-Ureidoisobutyrate amidohydrolase (rxn03188), EC 3.5.1.6
   H2O + 2 H+ + 3-Ureidoisobutyrate => CO2 + NH3 + 3-Aminoisobutanoate  (cytosol)

38. TRDR (rxn05289), EC 1.6.4.5, 1.8.1.9
   NADP + trdrd => NADPH + H+ + trdox  (cytosol)

39. CTP pyrophosphohydrolase (rxn00367), EC 3.6.1.8
   H2O + CTP => PPi + CMP  (cytosol)

40. CTP aminohydrolase (rxn00407), EC 3.5.4.13
   H2O + CTP + H+ => NH3 + UTP  (cytosol)

41. UTP:ammonia ligase(ADP-forming) (rxn00412), EC 6.3.4.2
   H2O + ATP + L-Glutamine + UTP => ADP + Phosphate + L-Glutamate + CTP + 2 H+  (cytosol)

42. Uridine triphosphate pyrophosphohydrolase (rxn00463), EC 3.6.1.8, 3.6.1.19
   H2O + UTP => PPi + UMP  (cytosol)